Sphingorhabdus lutea LPB0140
============================

Carbohydrate-active enzymes of this genome, by CAZy family (locus or protein name [GenBank protein]).
Taxonomy ID: 1913578
Lineage: cellular organisms; Bacteria; Pseudomonadati; Pseudomonadota; Alphaproteobacteria; Sphingomonadales; Sphingorhabdaceae; Sphingorhabdus
Glycoside Hydrolases (GH) in 20 proteins; GlycosylTransferases (GT) in 21 proteins; Polysaccharide Lyases (PL) in 2 proteins; Carbohydrate Esterases (CE) in 1 proteins; Carbohydrate-Binding Modules (CBM) in 2 proteins

GH3 (4): LPB140_02510 [APG63498.1]; LPB140_05390 [APG62327.1]; LPB140_09515 [APG62987.1]; LPB140_02400 [APG61865.1]
GH5 (2): LPB140_05385 [APG62326.1]; LPB140_03620 [APG62054.1]
GH10 (1): LPB140_05370 [APG62324.1]
GH13 (2): LPB140_04560 [APG63579.1]; LPB140_04565 [APG63580.1]
GH16 (1): LPB140_03525 [APG63535.1]
GH23 (3): LPB140_07320 [APG62627.1]; LPB140_08610 [APG63724.1]; LPB140_03670 [APG63540.1]
GH25 (1): LPB140_05595 [APG62355.1]
GH31 (1): LPB140_01235 [APG61685.1]
GH97 (1): LPB140_04570 [APG62198.1]
GH102 (1): LPB140_05800 [APG63633.1]
GH103 (1): LPB140_07730 [APG63695.1]
GH108 (1): LPB140_06540 [APG62502.1]
GH167 (1): LPB140_03570 [APG62045.1]
GT2 (3): LPB140_01155 [APG61671.1]; LPB140_00620 [APG61593.1]; LPB140_01160 [APG61672.1]
GT4 (9): LPB140_04245 [APG62146.1]; LPB140_05645 [APG62365.1]; LPB140_06485 [APG62492.1]; LPB140_06570 [APG62506.1]; LPB140_01165 [APG61673.1]; LPB140_06465 [APG62488.1]; LPB140_06460 [APG62487.1]; LPB140_06250 [APG62456.1]; LPB140_09910 [APG63050.1]
GT26 (1): LPB140_01145 [APG63449.1]
GT28 (1): LPB140_09420 [APG62972.1]
GT51 (3): LPB140_05470 [APG63617.1]; LPB140_08310 [APG62790.1]; LPB140_02035 [APG61811.1]
GT119 (2): LPB140_01420 [APG61716.1]; LPB140_09425 [APG63752.1]
GT121 (2): LPB140_06420 [APG62481.1]; LPB140_04240 [APG62145.1]
PL6 (1): LPB140_00305 [APG61543.1]
PL17 (1): LPB140_00300 [APG61542.1]
CE4 (1): LPB140_00995 [APG61648.1]
CBM50+CBM50 (1): LPB140_05555 [APG63623.1]
CBM85+CBM85 (1): LPB140_05380 [APG62325.1]